Type II secretion/Type IV pili in Thiospirochaeta perfilievii P

Genome GCF_008329945.1 (Spirochaetota); 6 of 27 orthologous groups present.

- GspD, Type II/type III secretion systems/type IV pilus secretin GspD/PulD/PilQ/YscC/InvG/EscC/HrcC,GspD/ SctC family (COG1450): EW093_RS05650 (WP_149567458.1, 717 aa), EW093_RS10215 (WP_149568308.1, 718 aa)
- GspE, Type II secretion system/type IV pilus assembly ATPase GspE/PulE/PilB (COG2804): EW093_RS05655 (WP_149567459.1, 462 aa), EW093_RS10210 (WP_149568307.1, 461 aa)
- GspF, Type II secretion system/type IV pilus membrane platform protein GspF/PulF/PilC (COG1459): EW093_RS05660 (WP_149567460.1, 384 aa), EW093_RS10205 (WP_149568306.1, 389 aa)
- GspO, Type II secretion system/type IV prepilin peptidase GspO/PulO/PilD (COG1989): EW093_RS05700 (WP_149567467.1, 137 aa)
- GspO, Type II secretion system/type IV prepilin peptidase GspO/PulO/PilD (COG2165): EW093_RS05680 (WP_246745074.1, 146 aa), EW093_RS10185 (WP_149568302.1, 148 aa)
- PilF, Type IV pilus assembly pilotin PilF, contains TPR repeats (COG3063): EW093_RS02380 (WP_149566848.1, 225 aa), EW093_RS04745 (WP_149567295.1, 455 aa), EW093_RS06755 (WP_149567656.1, 689 aa), EW093_RS12165 (WP_149568674.1, 1005 aa)
Not found in this genome: EpsS (COG6003), FimT (COG4970), GspC (COG3031), GspL (COG4972), GspM (COG3166), GspN (COG6001), GspS (COG6002), ComE (COG4796), PulJ (COG4795), PilO (COG3167), FimV (COG3170), PilA (COG4969), PilE (COG4968), PilJ (COG6004), PilT (COG2805), PilV (COG4967), PilW (COG4966), PilX (COG4726), PilY1 (COG3419), PilX2 (COG6006), PilY2 (COG6005)
